Organism: Daphnia obtusa. Proteins placed by automatic annotation (unreviewed entries).

Sub-pathway: (S)-lactate from pyruvate
Step 1 of 1: L-lactate dehydrogenase (EC 1.1.1.27). Genes: ldhA (G1EM19), ldhB (G1EMB3)
  (S)-lactate + NAD(+) = pyruvate + NADH + H(+) [RHEA:23444]

Pathway: pyruvate fermentation to lactate (fermentation) in Daphnia obtusa.
